# Vancomycin resistance - Vallitalea guaymasensis
KEGG pathway vgu01502
Organism: Vallitalea guaymasensis (Prokaryotes > Bacteria > Clostridia > Vallitalea)
Derived from the reference map by orthology, which does not show that the pathway is active here.
Class: Human Diseases > Drug resistance: antimicrobial

Interactions and regulation (reference wiring, genes placed by orthology)
* Key: -> activation, -| inhibition, => induced expression, =| repressed expression, --- binding, -+- dissociation, ..> indirect effect, -/- lost interaction, ... state change.
* Vancomycin is linked to HYG85_02745 [vanSB] (relation type not given)
* HYG85_02745 [vanSB] -> vanR/HYG85_22200 [vanRC] (phosphorylation)
* vanR/HYG85_22200 [vanRC] => HYG85_23275 [vanXY]; vanG; HYG85_15705 [vanY]; vanT

Genes
* HYG85_02745: HAMP domain-containing protein [K18345; EC 2.7.13.3]
* HYG85_22200: response regulator transcription factor [K18349]
* vanR (HYG85_23290): VanR-ABDEGLN family response regulator transcription factor [K18349]
* HYG85_08965: D-alanine--D-alanine ligase [K01921; EC 6.3.2.4]
* alr (HYG85_00400): alanine racemase [K01775; EC 5.1.1.1]
* alr (HYG85_21885): alanine racemase [K01775; EC 5.1.1.1]
* HYG85_21815: UDP-N-acetylmuramoyl-tripeptide--D-alanyl-D-alanine ligase [K01929; EC 6.3.2.10]
* HYG85_21820: phospho-N-acetylmuramoyl-pentapeptide-transferase [K01000; EC 2.7.8.13]
* HYG85_09590: undecaprenyldiphospho-muramoylpentapeptide beta-N-acetylglucosaminyltransferase [K02563; EC 2.4.1.227]
* HYG85_23275: D-alanyl-D-alanine carboxypeptidase family protein [K18866; EC 3.4.13.22, 3.4.17.14]
* vanG (HYG85_23280): D-alanine--D-serine ligase VanG [K18856; EC 6.3.2.35]
* HYG85_15705: M15 family metallopeptidase [K07260; EC 3.4.17.14]
* vanT (HYG85_23270): serine racemase VanT catalytic subunit [K18348; EC 5.1.1.18, 5.1.1.1]
* HYG85_02625: VanW family protein [K18346]
